Coenzyme metabolism > prenylquinone biosynthesis > ubiquinone biosynthesis > accessory protein activities > accessory protein (COQ9)
Marchantia polymorpha, MapMan bin assignment (MapMan store resource 538)

Identifier: 7.8.3.5.3
Parent bin: Coenzyme metabolism > prenylquinone biosynthesis > ubiquinone biosynthesis > accessory protein activities

Genes assigned to this bin (1):
- mapoly0016s0081
